Bile acid metabolism in Eubacterium biforme DSM 3989
Subsystem of AGORA2 Eubacterium biforme DSM 3989, a genome-scale metabolic model of Eubacterium biforme DSM 3989, version 2.01. It holds 10 reactions and 2 genes.

1. NAD(H)-dependent delta4-cholenoyl-CoA oxidoreductase, cholate 7-alpha/beta dehydroxylation pathway (BAICDH1)
   3-dehydro-Choloyl-CoA + NAD+ <-> 3-dehydro-delta-4,6-Lithocholate + H+ + NADH  (cytosol)
   Genes: 518637.5.1579_11.peg

2. NADP(H)-dependent delta4-cholenoyl-CoA oxidoreductase, cholate 7-alpha/beta dehydroxylation pathway (BAICDH4)
   3-dehydro-Choloyl-CoA + NADP+ <-> 3-dehydro-delta-4,6-Lithocholate + H+ + NADPH  (cytosol)
   Genes: 518637.5.1579_11.peg

3. NAD(H)-dependent delta4-cholenoyl-CoA oxidoreductase, chenodeoxycholate 7-alpha/beta dehydroxylation pathway (BAICDH2)
   3-dehydro-Chenodeoxycholoyl-CoA + NAD+ <-> 3-dehydro-delta-4-Chenodeoxycholoyl-CoA + H+ + NADH  (cytosol)
   Genes: 518637.5.1579_11.peg

4. NADP(H)-dependent delta4-cholenoyl-CoA oxidoreductase, chenodeoxycholate 7-alpha/beta dehydroxylation pathway (BAICDH5)
   3-dehydro-Chenodeoxycholoyl-CoA + NADP+ <-> 3-dehydro-delta-4-Chenodeoxycholoyl-CoA + H+ + NADPH  (cytosol)
   Genes: 518637.5.1579_11.peg

5. NAD(H)-dependent delta4-cholenoyl-CoA oxidoreductase, ursodeoxycholate 7-alpha/beta dehydroxylation pathway (BAICDH3)
   3-dehydro-Ursodeoxycholoyl-CoA + NAD+ <-> 3-dehydro-delta-4-Ursodeoxycholoyl-CoA + H+ + NADH  (cytosol)
   Genes: 518637.5.1579_11.peg

6. NADP(H)-dependent delta4-cholenoyl-CoA oxidoreductase, ursodeoxycholate 7-alpha/beta dehydroxylation pathway (BAICDH6)
   3-dehydro-Ursodeoxycholoyl-CoA + NADP+ <-> 3-dehydro-delta-4-Ursodeoxycholoyl-CoA + H+ + NADPH  (cytosol)
   Genes: 518637.5.1579_11.peg

7. Glycochenodeoxycholate hydrolysis by bile salt hydrolase (EC 3.5.1.24) (GCDCHOLBHSe)
   glycochenodeoxycholate + H2O -> chenodeoxycholate + Glycine + H+  (extracellular space)
   Genes: 518637.5.2239.peg

8. Glycocholate hydrolysis by bile salt hydrolase (EC 3.5.1.24) (GCHOLBHSe)
   glycocholate + H2O -> Cholate + Glycine + H+  (extracellular space)
   Genes: 518637.5.2239.peg

9. Taurochenodeoxycholate hydrolysis by bile salt hydrolase (EC 3.5.1.24, EC 3.5.1.74) (TCDCHOLBHSe)
   H2O + taurochenodeoxycholate -> chenodeoxycholate + H+ + Taurine  (extracellular space)
   Genes: 518637.5.2239.peg

10. Taurocholate hydrolysis by bile salt hydrolase (EC 3.5.1.24) (TCHOLBHSe)
   H2O + taurocholate -> Cholate + H+ + Taurine  (extracellular space)
   Genes: 518637.5.2239.peg